Organism: Xiamenia xianingshaonis zg-886, genome GCF_017945865.1 (Actinomycetota); 1 of 2 orthologous groups of one pathway present.

- AsnB, Asparagine synthetase B (glutamine-hydrolyzing) (COG0367; EC 6.3.5.4): J7S26_RS05590 (WP_166339133.1, 653 aa), J7S26_RS07750 (WP_166339324.1, 528 aa)
  L-aspartate + L-glutamine + ATP + H2O = L-asparagine + L-glutamate + AMP + diphosphate + H(+)
Not found in this genome: AsnA (COG2502)

Pathway or system: Asparagine biosynthesis.
